MapMan bin: Protein homeostasis > ubiquitin-proteasome system > ubiquitin-fold protein conjugation > Cullin-based ubiquitylation complexes > CUL3-BTB E3 ubiquitin ligase complexes > BTB/POZ substrate adaptor activities > substrate adaptor (DOT3)
Species: Solanum lycopersicum
Database: MapMan bin assignment (PLAZA 5.0)
Identifier: 19.2.2.8.2.2.10
Parent bin: Protein homeostasis > ubiquitin-proteasome system > ubiquitin-fold protein conjugation > Cullin-based ubiquitylation complexes > CUL3-BTB E3 ubiquitin ligase complexes > BTB/POZ substrate adaptor activities

Genes assigned to this bin (1):
- Solyc09g061250.4
